One subsystem of EMBL GEMs Erythrobacter vulgaris, a genome-scale metabolic model of Erythrobacter vulgaris: 5 reactions and 2 genes.
The model file names no subsystems; reactions are grouped by the subsystem or pathway that their identifiers have in BiGG, VMH, KEGG or MetaCyc, so a group may be only a fragment of its pathway.

- Allantoin + H2O → Allantoate + H+ in the cytosol. Allantoinase (EC 3.5.2.5), encoded by WP_040963975.1.
- CO2 + 5,10-Methylenetetrahydrofolate + NADH + Ammonium → Glycine + NAD+ + 5,6,7,8-Tetrahydrofolate in the cytosol. GLYCL 2 (EC 2.1.2.10), encoded by WP_040965168.1.
- Menaquinol 8 [cytosol] + Nitrate [periplasm] → Menaquinone 8 [cytosol] + H2O [periplasm] + Nitrite [periplasm]. Nitrate reductase (Menaquinol-8) (periplasm) (EC 1.7.99.4), no gene assigned.
- 3 Menaquinol 8 [cytosol] + 2 H+ [periplasm] + Nitrite [periplasm] → 3 Menaquinone 8 [cytosol] + 2 H2O [periplasm] + Ammonium [periplasm]. Nitrite Reductase (Menaquinole-8, periplasm), no gene assigned.
- 2 H+ + H2O + (-)-Ureidoglycolate → CO2 + Glyoxylate + 2 Ammonium in the cytosol. Ureidoglycolate hydrolase (EC 3.5.3.19), no gene assigned.

Subsystem: Nitrogen metabolism